Carbohydrate-active enzymes of one genome, by CAZy family (locus or protein name [GenBank protein]).
Glycoside Hydrolases (GH) in 182 proteins; GlycosylTransferases (GT) in 85 proteins; Polysaccharide Lyases (PL) in 20 proteins; Carbohydrate Esterases (CE) in 30 proteins; Auxiliary Activitys (AA) in 5 proteins; Carbohydrate-Binding Modules (CBM) in 77 proteins

GH1 (3): MQE23_28070 [UOB12672.1]; MQE23_30055 [UOB13037.1]; MQE23_41990 [UOB15237.1]
GH2 (5): MQE23_10250 [UOB09417.1]; MQE23_11295 [UOB09609.1]; MQE23_07745 [UOB08947.1]; MQE23_06215 [UOB08674.1]; MQE23_40730 [UOB15011.1]
GH2+CBMnc+GH2 (1): MQE23_09270 [UOB09234.1]
GH3 (7): MQE23_28515 [UOB12754.1]; MQE23_12915 [UOB09910.1]; MQE23_17680 [UOB10792.1]; MQE23_15135 [UOB10320.1]; MQE23_11030 [UOB09558.1]; MQE23_30860 [UOB13182.1]; MQE23_11015 (fragment) [UOB15576.1]
GH4 (2): MQE23_29115 [UOB12865.1]; MQE23_07710 [UOB08943.1]
GH5 (3): MQE23_40940 [UOB15051.1]; MQE23_11025 [UOB15577.1]; MQE23_39625 [UOB14803.1]
GH5+CBM2 (2): MQE23_24980 [UOB12113.1]; MQE23_39175 [UOB14726.1]
GH5+CBM46 (1): MQE23_04405 [UOB08344.1]
GH6 (3): MQE23_00825 [UOB07709.1]; MQE23_27835 [UOB12628.1]; MQE23_36380 [UOB15836.1]
GH10 (1): MQE23_36840 [UOB14282.1]
GH10+CBM13 (1): MQE23_38345 [UOB14568.1]
GH10+GH62 (1): MQE23_04420 [UOB08347.1]
GH11 (1): MQE23_25660 [UOB12239.1]
GH12 (1): MQE23_12880 [UOB09903.1]
GH13 (10): MQE23_01580 (TreS) [UOB07845.1]; MQE23_10020 [UOB09376.1]; MQE23_01575 [UOB07844.1]; MQE23_21710 [UOB11526.1]; MQE23_14150 [UOB10140.1]; MQE23_14155 (TreS) [UOB10141.1]; MQE23_10720 (TreY) [UOB09504.1]; MQE23_33585 [UOB13689.1]; MQE23_31910 [UOB13372.1]; MQE23_31905 [UOB13371.1]
GH13+CBM41+CBM41+CBM48+GH13 (1): MQE23_31915 (PulA) [UOB13373.1]
GH15 (4): MQE23_06805 [UOB08779.1]; MQE23_34270 [UOB13817.1]; MQE23_39320 [UOB14751.1]; MQE23_34605 [UOB15817.1]
GH16 (1): MQE23_21320 [UOB11454.1]
GH16+CBM6 (1): MQE23_07815 [UOB08960.1]
GH18 (2): MQE23_18685 [UOB10975.1]; MQE23_36480 [UOB14216.1]
GH20 (2): MQE23_27345 [UOB12540.1]; MQE23_17055 [UOB15641.1]
GH23 (1): MQE23_23925 [UOB11918.1]
GH25 (2): MQE23_13955 [UOB10103.1]; MQE23_34195 [UOB13803.1]
GH26 (1): MQE23_18510 [UOB10943.1]
GH27+CBM13 (1): MQE23_04410 [UOB08345.1]
GH28 (1): MQE23_10400 [UOB09445.1]
GH29 (1): MQE23_07700 [UOB08941.1]
GH29+CBM13 (1): MQE23_04380 [UOB08339.1]
GH30 (1): MQE23_27765 [UOB12615.1]
GH30+CBM13 (2): MQE23_21470 [UOB11482.1]; MQE23_41605 [UOB15169.1]
GH31 (4): MQE23_12870 [UOB09901.1]; MQE23_27225 (YicI) [UOB12518.1]; MQE23_41985 (YicI) [UOB15236.1]; MQE23_36690 [UOB14257.1]
GH32 (2): MQE23_04720 [UOB08399.1]; MQE23_01435 [UOB07820.1]
GH32+CBM38 (1): MQE23_04695 [UOB08394.1]
GH32+CBM38+CBM38+CBM38+GH32 (2): MQE23_04790 [UOB15509.1]; MQE23_04330 [UOB15506.1]
GH33 (3): MQE23_08225 [UOB09039.1]; MQE23_31725 [UOB13339.1]; MQE23_39055 (fragment) [UOB15854.1]
GH35 (3): MQE23_03595 [UOB08196.1]; MQE23_30730 [UOB13158.1]; MQE23_03600 [UOB15497.1]
GH36 (4): MQE23_04395 [UOB08342.1]; MQE23_07100 [UOB08832.1]; MQE23_28065 (fragment) [UOB12671.1]; MQE23_39165 [UOB15855.1]
GH38 (2): MQE23_07705 [UOB08942.1]; MQE23_10990 [UOB09552.1]
GH39+CBM35+CBMnc+CBM35 (1): MQE23_39140 [UOB14720.1]
GH42 (5): MQE23_10950 [UOB09546.1]; MQE23_03540 [UOB08185.1]; MQE23_11400 [UOB09628.1]; MQE23_12890 [UOB09905.1]; MQE23_39555 [UOB14792.1]
GH43 (3): MQE23_30755 [UOB13161.1]; MQE23_10335 [UOB09432.1]; MQE23_06955 [UOB08806.1]
GH43+CBM13 (3): MQE23_10050 [UOB09381.1]; MQE23_30760 [UOB13162.1]; MQE23_10330 [UOB15567.1]
GH43+CBM42 (3): MQE23_25770 [UOB12259.1]; MQE23_05875 [UOB08607.1]; MQE23_10055 [UOB15562.1]
GH43+CBM91 (5): MQE23_10450 [UOB09455.1]; MQE23_04415 [UOB08346.1]; MQE23_04400 [UOB08343.1]; MQE23_33940 [UOB13757.1]; MQE23_39510 [UOB14784.1]
GH43+GH43 (2): MQE23_38320 [UOB14563.1]; MQE23_33985 [UOB13766.1]
GH46 (1): MQE23_01105 [UOB15462.1]
GH51 (2): MQE23_30720 [UOB13156.1]; MQE23_35645 [UOB14067.1]
GH53 (2): MQE23_04070 [UOB08282.1]; MQE23_39620 [UOB14802.1]
GH62 (1): MQE23_38645 [UOB14624.1]
GH63 (2): MQE23_03825 [UOB08237.1]; MQE23_30250 [UOB13071.1]
GH64 (1): MQE23_00910 [UOB07722.1]
GH65 (2): MQE23_02955 [UOB08086.1]; MQE23_41195 [UOB15100.1]
GH67 (1): MQE23_11395 [UOB09627.1]
GH74 (1): MQE23_12895 [UOB09906.1]
GH74+CBM2 (1): MQE23_08270 [UOB09046.1]
GH75 (1): MQE23_03355 [UOB08152.1]
GH77 (1): MQE23_29175 (MalQ) [UOB12877.1]
GH84+CBM32 (1): MQE23_29165 [UOB12875.1]
GH88 (1): MQE23_03790 [UOB08230.1]
GH93+CBM13 (1): MQE23_03645 [UOB15498.1]
GH95 (2): MQE23_03800 [UOB08232.1]; MQE23_12885 [UOB09904.1]
GH97 (2): MQE23_21555 [UOB11497.1]; MQE23_03795 [UOB08231.1]
GH106 (1): MQE23_39070 [UOB14706.1]
GH113 (1): MQE23_06500 [UOB08725.1]
GH114 (1): MQE23_32150 [UOB13418.1]
GH115 (1): MQE23_38080 [UOB14518.1]
GH121 (1): MQE23_00935 [UOB07726.1]
GH127 (1): MQE23_00940 [UOB07727.1]
GH135 (1): MQE23_32145 [UOB13417.1]
GH146 (2): MQE23_00930 [UOB07725.1]; MQE23_38565 [UOB14609.1]
GH154 (2): MQE23_10315 [UOB09429.1]; MQE23_39220 [UOB14732.1]
GH171 (1): MQE23_35050 [UOB13959.1]
GH172 (2): MQE23_04675 (fragment) [UOB08392.1]; MQE23_04660 [UOB08389.1]
GH176 (2): MQE23_30245 [UOB13070.1]; MQE23_12295 [UOB15587.1]
GH178 (1): MQE23_31305 [UOB13262.1]
GH184 (1): MQE23_15765 [UOB10433.1]
GHnc (8): MQE23_15545 [UOB10393.1]; MQE23_28745 [UOB12795.1]; MQE23_17305 [UOB10718.1]; MQE23_16205 [UOB10516.1]; MQE23_26215 [UOB12337.1]; MQE23_05040 [UOB08453.1]; MQE23_34440 [UOB13849.1]; MQE23_33140 [UOB13605.1]
GHnc+CBM50 (4): MQE23_06240 [UOB08679.1]; MQE23_26500 [UOB12390.1]; MQE23_26505 [UOB12391.1]; MQE23_34700 [UOB13893.1]
GT1 (2): MQE23_03960 [UOB08260.1]; MQE23_00965 [UOB07732.1]
GT2 (29): MQE23_16565 [UOB10587.1]; MQE23_18500 [UOB10942.1]; MQE23_06490 [UOB08723.1]; MQE23_03205 [UOB08125.1]; MQE23_28385 [UOB12730.1]; MQE23_01295 [UOB07792.1]; MQE23_27075 [UOB12490.1]; MQE23_23230 [UOB11806.1]; MQE23_29715 [UOB12978.1]; MQE23_27140 [UOB12502.1]; MQE23_28300 [UOB12714.1]; MQE23_11915 [UOB09730.1]; MQE23_27865 [UOB12634.1]; MQE23_26805 [UOB12444.1]; MQE23_16965 [UOB10658.1]; MQE23_21190 [UOB11430.1]; MQE23_11325 [UOB09615.1]; MQE23_25515 [UOB12212.1]; MQE23_27105 [UOB12496.1]; MQE23_27145 [UOB12503.1]; MQE23_16575 [UOB10589.1]; MQE23_22950 [UOB11756.1]; MQE23_20595 [UOB11322.1]; MQE23_27135 [UOB12501.1]; MQE23_36505 [UOB14221.1]; MQE23_10080 [UOB15563.1]; MQE23_34855 [UOB13923.1]; MQE23_39465 [UOB14775.1]; MQE23_40915 [UOB15046.1]
GT4 (22): MQE23_11840 [UOB09715.1]; MQE23_13555 (fragment) [UOB10024.1]; MQE23_30655 [UOB13144.1]; MQE23_11880 [UOB09723.1]; MQE23_06225 (GlgA) [UOB08676.1]; MQE23_07925 [UOB08981.1]; MQE23_21445 [UOB11477.1]; MQE23_01275 [UOB07788.1]; MQE23_28350 (GlgA) [UOB12723.1]; MQE23_15560 [UOB10396.1]; MQE23_24325 (MshA) [UOB11993.1]; MQE23_28780 [UOB12802.1]; MQE23_28755 [UOB12797.1]; MQE23_36565 [UOB14233.1]; MQE23_32395 [UOB13462.1]; MQE23_32135 (PelF) [UOB13415.1]; MQE23_36560 [UOB14232.1]; MQE23_36035 [UOB14132.1]; MQE23_05620 (MshA) [UOB15518.1]; MQE23_31295 [UOB13260.1]; MQE23_41670 [UOB15182.1]; MQE23_34585 [UOB13872.1]
GT5 (2): MQE23_28245 [UOB12703.1]; MQE23_28335 [UOB12721.1]
GT9 (2): MQE23_10070 [UOB09384.1]; MQE23_01285 [UOB07790.1]
GT20 (1): MQE23_24670 [UOB12056.1]
GT26 (1): MQE23_06515 [UOB08728.1]
GT28 (1): MQE23_32640 (MurG) [UOB13509.1]
GT35 (1): MQE23_14140 [UOB10138.1]
GT39 (1): MQE23_26195 [UOB12333.1]
GT51 (5): MQE23_22570 [UOB11686.1]; MQE23_27635 [UOB12594.1]; MQE23_16155 [UOB10506.1]; MQE23_20125 [UOB11233.1]; MQE23_31035 [UOB15781.1]
GT81 (1): MQE23_24675 [UOB12057.1]
GT87 (1): MQE23_31180 [UOB13239.1]
GT89 (1): MQE23_27130 [UOB12500.1]
GT119 (4): MQE23_32635 (FtsW) [UOB13508.1]; MQE23_29630 (RodA) [UOB12962.1]; MQE23_22315 [UOB11639.1]; MQE23_14785 [UOB10256.1]
GT121 (1): MQE23_28770 [UOB12800.1]
GTnc (7): MQE23_26875 [UOB12456.1]; MQE23_01280 [UOB07789.1]; MQE23_19910 [UOB11193.1]; MQE23_03210 [UOB08126.1]; MQE23_34750 [UOB13902.1]; MQE23_34850 [UOB13922.1]; MQE23_07185 [UOB15535.1]
PL1 (4): MQE23_33975 [UOB13764.1]; MQE23_33925 [UOB13754.1]; MQE23_33960 [UOB13761.1]; MQE23_38640 [UOB14623.1]
PL1+CE8 (2): MQE23_24070 [UOB11944.1]; MQE23_33945 [UOB13758.1]
PL3 (2): MQE23_38635 [UOB14622.1]; MQE23_34005 [UOB13770.1]
PL4 (1): MQE23_10325 [UOB09431.1]
PL8 (1): MQE23_13540 [UOB10022.1]
PL9 (3): MQE23_05930 [UOB08618.1]; MQE23_39605 [UOB14799.1]; MQE23_33990 [UOB13767.1]
PL11 (2): MQE23_08275 [UOB15546.1]; MQE23_04075 [UOB15503.1]
PL12 (1): MQE23_11865 [UOB09720.1]
PL26 (1): MQE23_35955 [UOB14118.1]
PL38 (1): MQE23_03785 [UOB08229.1]
PL42 (1): MQE23_40435 [UOB14957.1]
CE1+CBM2 (1): MQE23_38650 [UOB14625.1]
CE2 (2): MQE23_09085 [UOB09202.1]; MQE23_42705 (fragment) [UOB15347.1]
CE3+CBM13 (1): MQE23_04390 (fragment) [UOB08341.1]
CE3+CBM2 (1): MQE23_39180 [UOB14727.1]
CE4 (5): MQE23_25655 [UOB12238.1]; MQE23_06495 [UOB08724.1]; MQE23_03975 (fragment) [UOB08263.1]; MQE23_06050 [UOB08641.1]; MQE23_10085 [UOB15564.1]
CE4+GT2 (3): MQE23_18830 [UOB11001.1]; MQE23_27255 [UOB12523.1]; MQE23_24985 [UOB12114.1]
CE5 (1): MQE23_41305 [UOB15119.1]
CE7 (2): MQE23_11430 [UOB09634.1]; MQE23_03415 [UOB08164.1]
CE8 (2): MQE23_33970 [UOB13763.1]; MQE23_33965 [UOB13762.1]
CE9 (1): MQE23_24645 (NagA) [UOB12051.1]
CE12 (6): MQE23_04060 [UOB08280.1]; MQE23_04065 [UOB08281.1]; MQE23_10320 [UOB09430.1]; MQE23_39615 [UOB14801.1]; MQE23_39610 [UOB14800.1]; MQE23_33955 [UOB13760.1]
CE14 (2): MQE23_15825 (MshB) [UOB10445.1]; MQE23_16595 (McA) [UOB10593.1]
CEnc+CEnc (1): MQE23_38055 [UOB14514.1]
AA10 (4): MQE23_10800 [UOB09518.1]; MQE23_27890 [UOB12638.1]; MQE23_01130 [UOB07761.1]; MQE23_34810 [UOB13914.1]
AA10+CBM2 (1): MQE23_11440 [UOB09636.1]
CBM2 (1): MQE23_10195 [UOB09406.1]
CBM2+GH18 (1): MQE23_14575 [UOB10219.1]
CBM2+GH48 (1): MQE23_08265 [UOB09045.1]
CBM2+GH6 (1): MQE23_08260 [UOB09044.1]
CBM3+GHnc (1): MQE23_11315 [UOB09613.1]
CBM4+GH9 (1): MQE23_40735 [UOB15012.1]
CBM6 (1): MQE23_08135 [UOB09021.1]
CBM12 (1): MQE23_01210 [UOB07777.1]
CBM12+GH19 (1): MQE23_02035 [UOB07929.1]
CBM13 (1): MQE23_39540 [UOB14790.1]
CBM13+GH62 (2): MQE23_04370 [UOB08337.1]; MQE23_38340 [UOB14567.1]
CBM16+GH18 (1): MQE23_16435 [UOB10561.1]
CBM32+GH53 (1): MQE23_39590 [UOB14798.1]
CBM35 (1): MQE23_24635 [UOB12049.1]
CBM35+GH39+CBM35+CBM35 (1): MQE23_03850 [UOB08242.1]
CBM35+PL9 (1): MQE23_21620 [UOB11509.1]
CBM38+GH32 (1): MQE23_04690 [UOB08393.1]
CBM42 (1): MQE23_33705 [UOB13711.1]
CBM48+GH13 (6): MQE23_01560 (GlgX) [UOB07841.1]; MQE23_10750 (TreZ) [UOB09509.1]; MQE23_14020 (GlgX) [UOB10116.1]; MQE23_10715 (GlgX) [UOB09503.1]; MQE23_14165 (GlgB) [UOB10143.1]; MQE23_01590 (GlgB) [UOB07847.1]
CBM50 (3): MQE23_07585 [UOB08919.1]; MQE23_07095 [UOB08831.1]; MQE23_42905 [UOB15377.1]
CBM50+GHnc (1): MQE23_18485 [UOB10939.1]
CBM61+GH53 (1): MQE23_03535 [UOB08184.1]
CBM63 (1): MQE23_10340 [UOB09433.1]
CBM108 (1): MQE23_43185 [UOB15416.1]
CBM108+CBM108 (1): MQE23_10395 [UOB09444.1]
CBMnc (4): MQE23_39535 [UOB14789.1]; MQE23_40710 [UOB15008.1]; MQE23_40765 [UOB15018.1]; MQE23_37180 [UOB14347.1]
CBMnc+GH92 (1): MQE23_11390 [UOB09626.1]

This is Streptomyces sp. HP-A2021.